Organism: Mycobacteroides stephanolepidis. Proteins placed by automatic annotation (unreviewed entries).

Member: 3-hydroxyacyl-CoA dehydrogenase (EC 1.1.1.35). Genes: MSTE_00783 (A0A1Z4ET29)
  a (3S)-3-hydroxyacyl-CoA + NAD(+) = a 3-oxoacyl-CoA + NADH + H(+) [RHEA:22432]
Other members. Genes: MSTE_03316 (A0A1Z4F087)

Pathway: fatty acid beta-oxidation (lipid metabolism) in Mycobacteroides stephanolepidis.
